A KEGG organism pathway
Organism: Vidua macroura (Pin-tailed whydah) (Eukaryotes > Animals > Birds > Passeriformes)
Derived from the reference map by orthology, which does not show that the pathway is active here.
Only part of this genome's gene assignments is listed here.

[Reaction sequence 1 (genes listed for only part of it)]
(1) L-Leucine <=> 4-Methyl-2-oxopentanoate. L-Leucine + 2-Oxoglutarate <=> 4-Methyl-2-oxopentanoate + L-Glutamate (R01090, EC 2.6.1.42). Catalysed by branched-chain amino acid aminotransferase: BCAT1 (128807591).
(2) 4-Methyl-2-oxopentanoate + Enzyme N6-(lipoyl)lysine => [Dihydrolipoyllysine-residue (2-methylpropanoyl)transferase] S-(3-methylbutanoyl)dihydrolipoyllysine. 4-Methyl-2-oxopentanoate + Thiamin diphosphate <=> 3-Methyl-1-hydroxybutyl-ThPP + CO2 (R07601, EC 1.2.4.4). Catalysed by 2-oxoisovalerate dehydrogenase E1 component subunit alpha: BCKDHA (128802947). Then: 3-Methyl-1-hydroxybutyl-ThPP + Enzyme N6-(lipoyl)lysine <=> [Dihydrolipoyllysine-residue (2-methylpropanoyl)transferase] S-(3-methylbutanoyl)dihydrolipoyllysine + Thiamin diphosphate (R07602, EC 1.2.4.4). Catalysed by 2-oxoisovalerate dehydrogenase E1 component subunit alpha: BCKDHA.
(3) [Dihydrolipoyllysine-residue (2-methylpropanoyl)transferase] S-(3-methylbutanoyl)dihydrolipoyllysine => 3-Methylbutanoyl-CoA + Enzyme N6-(dihydrolipoyl)lysine. 3-Methylbutanoyl-CoA + Enzyme N6-(dihydrolipoyl)lysine <=> CoA + [Dihydrolipoyllysine-residue (2-methylpropanoyl)transferase] S-(3-methylbutanoyl)dihydrolipoyllysine (R04097, EC 2.3.1.168). Catalysed by 2-oxoisovalerate dehydrogenase E2 component (dihydrolipoyl transacylase): DBT (128811784).
(4) Enzyme N6-(dihydrolipoyl)lysine => Enzyme N6-(lipoyl)lysine. Enzyme N6-(dihydrolipoyl)lysine + NAD+ <=> Enzyme N6-(lipoyl)lysine + NADH + H+ (R07618, EC 1.8.1.4). Catalysed by dihydrolipoyl dehydrogenase: DLD (128807604).
(5) From the product of step 3: 3-Methylbutanoyl-CoA => 3-Methylcrotonyl-CoA. 3-Methylbutanoyl-CoA + FAD <=> 3-Methylcrotonyl-CoA + FADH2 (R04095, EC 1.3.8.7). Catalysed by acyl-CoA dehydrogenase: 128802622, ACADM (128811191).
(6) 3-Methylcrotonyl-CoA => 3-Methylglutaconyl-CoA. Reaction R04138.
(7) 3-Methylglutaconyl-CoA <=> (S)-3-Hydroxy-3-methylglutaryl-CoA. (S)-3-Hydroxy-3-methylglutaryl-CoA <=> 3-Methylglutaconyl-CoA + H2O (R02085, EC 4.2.1.18). Catalysed by methylglutaconyl-CoA hydratase: AUH (128821543).
(8) (S)-3-Hydroxy-3-methylglutaryl-CoA => Acetoacetate. (S)-3-Hydroxy-3-methylglutaryl-CoA <=> Acetyl-CoA + Acetoacetate (R01360, EC 4.1.3.4). Catalysed by hydroxymethylglutaryl-CoA lyase: HMGCLL1 (128805367), HMGCL (128819027).

[Further reactions]
  Propanoyl-CoA => (S)-Methylmalonyl-CoA. ATP + Propanoyl-CoA + HCO3- <=> ADP + Orthophosphate + (S)-Methylmalonyl-CoA (R01859, EC 6.4.1.3). Catalysed by propionyl-CoA carboxylase alpha subunit: PCCA (128822774); propionyl-CoA carboxylase beta subunit: PCCB (128812464).
  3-Methyl-2-oxobutanoic acid + Thiamin diphosphate => 2-Methyl-1-hydroxypropyl-ThPP. 3-Methyl-2-oxobutanoic acid + Thiamin diphosphate <=> 2-Methyl-1-hydroxypropyl-ThPP + CO2 (R07599, EC 1.2.4.4). Catalysed by 2-oxoisovalerate dehydrogenase E1 component subunit alpha: BCKDHA.
  2-Methyl-1-hydroxypropyl-ThPP + Enzyme N6-(lipoyl)lysine <=> [Dihydrolipoyllysine-residue (2-methylpropanoyl)transferase] S-(2-methylpropanoyl)dihydrolipoyllysine + Thiamin diphosphate (R07600, EC 1.2.4.4). Catalysed by 2-oxoisovalerate dehydrogenase E1 component subunit alpha: BCKDHA.
  (S)-3-Methyl-2-oxopentanoic acid + Thiamin diphosphate => 2-Methyl-1-hydroxybutyl-ThPP. (S)-3-Methyl-2-oxopentanoic acid + Thiamin diphosphate <=> 2-Methyl-1-hydroxybutyl-ThPP + CO2 (R07603, EC 1.2.4.4). Catalysed by 2-oxoisovalerate dehydrogenase E1 component subunit alpha: BCKDHA.
  Enzyme N6-(lipoyl)lysine + 2-Methyl-1-hydroxybutyl-ThPP => [Dihydrolipoyllysine-residue (2-methylpropanoyl)transferase] S-(2-methylbutanoyl)dihydrolipoyllysine + Thiamin diphosphate. 2-Methyl-1-hydroxybutyl-ThPP + Enzyme N6-(lipoyl)lysine <=> [Dihydrolipoyllysine-residue (2-methylpropanoyl)transferase] S-(2-methylbutanoyl)dihydrolipoyllysine + Thiamin diphosphate (R07604, EC 1.2.4.4). Catalysed by 2-oxoisovalerate dehydrogenase E1 component subunit alpha: BCKDHA.
  [Dihydrolipoyllysine-residue (2-methylpropanoyl)transferase] S-(2-methylbutanoyl)dihydrolipoyllysine => (S)-2-Methylbutanoyl-CoA + Enzyme N6-(dihydrolipoyl)lysine. (S)-2-Methylbutanoyl-CoA + Enzyme N6-(dihydrolipoyl)lysine <=> CoA + [Dihydrolipoyllysine-residue (2-methylpropanoyl)transferase] S-(2-methylbutanoyl)dihydrolipoyllysine (R03174, EC 2.3.1.168). Catalysed by 2-oxoisovalerate dehydrogenase E2 component (dihydrolipoyl transacylase): DBT.
  (S)-2-Methylbutanoyl-CoA => 2-Methylbut-2-enoyl-CoA. (S)-2-Methylbutanoyl-CoA + Acceptor <=> 2-Methylbut-2-enoyl-CoA + Reduced acceptor (R03172, EC 1.3.8.1, 1.3.8.5, 1.3.8.7). Catalysed by butyryl-CoA dehydrogenase: ACADS (128816589); acyl-CoA dehydrogenase: 128802622, ACADM; short-chain 2-methylacyl-CoA dehydrogenase: ACADSB (128810763).
  2-Methylbut-2-enoyl-CoA => (2S,3S)-3-Hydroxy-2-methylbutanoyl-CoA. (2S,3S)-3-Hydroxy-2-methylbutanoyl-CoA <=> 2-Methylbut-2-enoyl-CoA + H2O (R04204, EC 4.2.1.17). Catalysed by enoyl-CoA hydratase: ECHS1 (128810737); enoyl-CoA hydratase / 3-hydroxyacyl-CoA dehydrogenase / 3,2-trans-enoyl-CoA isomerase: EHHADH (128812381); enoyl-CoA hydratase / long-chain 3-hydroxyacyl-CoA dehydrogenase: HADHA (128821146).
  (2S,3S)-3-Hydroxy-2-methylbutanoyl-CoA <=> 2-Methylacetoacetyl-CoA. (2S,3S)-3-Hydroxy-2-methylbutanoyl-CoA + NAD+ <=> 2-Methylacetoacetyl-CoA + NADH + H+ (R04203, EC 1.1.1.178, 1.1.1.35). Catalysed by 3-hydroxyacyl-CoA dehydrogenase: HADH (128806708); enoyl-CoA hydratase / 3-hydroxyacyl-CoA dehydrogenase / 3,2-trans-enoyl-CoA isomerase: EHHADH; 3-hydroxyacyl-CoA dehydrogenase / 3-hydroxy-2-methylbutyryl-CoA dehydrogenase: HSD17B10 (128821025).
  2-Methylacetoacetyl-CoA => Propanoyl-CoA + Acetyl-CoA. Propanoyl-CoA + Acetyl-CoA <=> CoA + 2-Methylacetoacetyl-CoA (R00927, EC 2.3.1.16). Catalysed by acetyl-CoA acyltransferase 2: ACAA2 (128822523); acetyl-CoA acyltransferase: HADHB (128821147); acetyl-CoA acyltransferase 1: ACAA1 (128814423).
  Acetyl-CoA <=> Acetoacetyl-CoA. 2 Acetyl-CoA <=> CoA + Acetoacetyl-CoA (R00238, EC 2.3.1.16, 2.3.1.9). Catalysed by acetyl-CoA C-acetyltransferase: ACAT2 (128804995), ACAT1 (128822072); acetyl-CoA acyltransferase 2: ACAA2; acetyl-CoA acyltransferase: HADHB; acetyl-CoA acyltransferase 1: ACAA1.
  Acetyl-CoA + Acetoacetyl-CoA => (S)-3-Hydroxy-3-methylglutaryl-CoA. (S)-3-Hydroxy-3-methylglutaryl-CoA + CoA <=> Acetyl-CoA + H2O + Acetoacetyl-CoA (R01978, EC 2.3.3.10). Catalysed by hydroxymethylglutaryl-CoA synthase: HMGCS2 (128811621), HMGCS1 (128821556).
  [Dihydrolipoyllysine-residue (2-methylpropanoyl)transferase] S-(2-methylpropanoyl)dihydrolipoyllysine => 2-Methylpropanoyl-CoA + Enzyme N6-(dihydrolipoyl)lysine. 2-Methylpropanoyl-CoA + Enzyme N6-(dihydrolipoyl)lysine <=> CoA + [Dihydrolipoyllysine-residue (2-methylpropanoyl)transferase] S-(2-methylpropanoyl)dihydrolipoyllysine (R02662, EC 2.3.1.168). Catalysed by 2-oxoisovalerate dehydrogenase E2 component (dihydrolipoyl transacylase): DBT.
  2-Methylpropanoyl-CoA => 2-Methylprop-2-enoyl-CoA. 2-Methylpropanoyl-CoA + Acceptor <=> 2-Methylprop-2-enoyl-CoA + Reduced acceptor (R02661, EC 1.3.8.1, 1.3.8.5, 1.3.8.7). Catalysed by butyryl-CoA dehydrogenase: ACADS; acyl-CoA dehydrogenase: 128802622, ACADM; short-chain 2-methylacyl-CoA dehydrogenase: ACADSB.
  2-Methylprop-2-enoyl-CoA => (S)-3-Hydroxyisobutyryl-CoA. 2-Methylprop-2-enoyl-CoA + H2O <=> (S)-3-Hydroxyisobutyryl-CoA (R04224, EC 4.2.1.17). Catalysed by enoyl-CoA hydratase: ECHS1; enoyl-CoA hydratase / 3-hydroxyacyl-CoA dehydrogenase / 3,2-trans-enoyl-CoA isomerase: EHHADH; enoyl-CoA hydratase / long-chain 3-hydroxyacyl-CoA dehydrogenase: HADHA.
  (S)-3-Hydroxyisobutyryl-CoA => (S)-3-Hydroxyisobutyrate. (S)-3-Hydroxyisobutyryl-CoA + H2O <=> CoA + (S)-3-Hydroxyisobutyrate (R05064, EC 3.1.2.4). Catalysed by 3-hydroxyisobutyryl-CoA hydrolase: HIBCH (128810328).
  (S)-3-Hydroxyisobutyrate <=> (S)-Methylmalonate semialdehyde. (S)-3-Hydroxyisobutyrate + NAD+ <=> (S)-Methylmalonate semialdehyde + NADH + H+ (R05066, EC 1.1.1.31). Catalysed by 3-hydroxyisobutyrate dehydrogenase: HIBADH (128803420).
  (S)-Methylmalonate semialdehyde => Methylmalonate. (S)-Methylmalonate semialdehyde + NAD+ + H2O <=> Methylmalonate + NADH + H+ (R03869, EC 1.2.1.3). Catalysed by aldehyde dehydrogenase family 9 member A1: ALDH9A1 (128811572); aldehyde dehydrogenase family 7 member A1: ALDH7A1 (128821896).
  (S)-Methylmalonate semialdehyde => Methylmalonate. Methylmalonate + Hydrogen peroxide <=> (S)-Methylmalonate semialdehyde + Oxygen + H2O (R03871, EC 1.2.3.1). Catalysed by aldehyde oxidase: AOX1 (128809996).
  3-Methylcrotonyl-CoA <=> 3-Hydroxyisovaleryl-CoA. 3-Hydroxyisovaleryl-CoA <=> 3-Methylcrotonyl-CoA + H2O (R04137, EC 4.2.1.17). Catalysed by enoyl-CoA hydratase: ECHS1; enoyl-CoA hydratase / 3-hydroxyacyl-CoA dehydrogenase / 3,2-trans-enoyl-CoA isomerase: EHHADH; enoyl-CoA hydratase / long-chain 3-hydroxyacyl-CoA dehydrogenase: HADHA.
  Acetoacetate <=> Acetoacetyl-CoA. Succinyl-CoA + Acetoacetate <=> Succinate + Acetoacetyl-CoA (R00410, EC 2.8.3.5). Catalysed by 3-oxoacid CoA-transferase: OXCT1 (128821890).
  Acetoacetate => Acetoacetyl-CoA. ATP + Acetoacetate + CoA <=> AMP + Diphosphate + Acetoacetyl-CoA (R01357, EC 6.2.1.16). Catalysed by acetoacetyl-CoA synthetase: AACS (128816447).
  L-Valine <=> 3-Methyl-2-oxobutanoic acid. L-Valine + 2-Oxoglutarate <=> 3-Methyl-2-oxobutanoic acid + L-Glutamate (R01214, EC 2.6.1.42). Catalysed by branched-chain amino acid aminotransferase: BCAT1.
  (R)-3-Amino-2-methylpropanoate <=> 2-Methyl-3-oxopropanoate. (R)-3-Amino-2-methylpropanoate + Pyruvate <=> 2-Methyl-3-oxopropanoate + L-Alanine (R02050, EC 2.6.1.40). Catalysed by alanine-glyoxylate transaminase / (R)-3-amino-2-methylpropionate-pyruvate transaminase: AGXT2 (128822299).
  2-Methyl-3-oxopropanoate => Propanoyl-CoA. 2-Methyl-3-oxopropanoate + CoA + NAD+ <=> Propanoyl-CoA + CO2 + NADH + H+ (R00922, EC 1.2.1.27). Catalysed by malonate-semialdehyde dehydrogenase (acetylating) / methylmalonate-semialdehyde dehydrogenase: ALDH6A1 (128808815).
  L-Isoleucine <=> (S)-3-Methyl-2-oxopentanoic acid. L-Isoleucine + 2-Oxoglutarate <=> (S)-3-Methyl-2-oxopentanoic acid + L-Glutamate (R02199, EC 2.6.1.42). Catalysed by branched-chain amino acid aminotransferase: BCAT1.
  L-3-Aminoisobutanoate <=> (S)-Methylmalonate semialdehyde. L-3-Aminoisobutanoate + 2-Oxoglutarate <=> (S)-Methylmalonate semialdehyde + L-Glutamate (R04188, EC 2.6.1.22). Catalysed by 4-aminobutyrate aminotransferase / (S)-3-amino-2-methylpropionate transaminase: ABAT (128815449).

The pathway described above: Valine, leucine and isoleucine degradation - Vidua macroura (Pin-tailed whydah)
KEGG pathway vmc00280
Class: Metabolism > Amino acid metabolism

[Modules complete in this genome]
  Leucine degradation, leucine => acetoacetate + acetyl-CoA (M00036)
